# Degradation of flavonoids - Deinococcus gobiensis
KEGG pathway dgo00946
Organism: Deinococcus gobiensis (Prokaryotes > Bacteria > Deinococcota > Deinococcus)
Genes are placed on KEGG's reference pathway by orthology. The organism may not use every step.
Class: Metabolism > Biosynthesis of other secondary metabolites

Reactions
* Daidzin => Daidzein. Daidzin + H2O <=> Daidzein + beta-D-Glucose (R13051, EC 3.2.1.21). Catalysed by beta-glucosidase: bglX (DGo_CA0543), DGo_CA0768; beta-glucosidase: DGo_PA0281.
* Genistin => Genistein. Genistin + H2O <=> Genistein + beta-D-Glucose (R13052, EC 3.2.1.21). Catalysed by beta-glucosidase: bglX, DGo_CA0768; beta-glucosidase: DGo_PA0281.
* Isoquercitrin => Quercetin. Isoquercitrin + H2O <=> Quercetin + beta-D-Glucose (R13065, EC 3.2.1.21). Catalysed by beta-glucosidase: bglX, DGo_CA0768; beta-glucosidase: DGo_PA0281.
* Naringenin 7-O-beta-D-glucoside => Naringenin. Naringenin 7-O-beta-D-glucoside + H2O <=> Naringenin + beta-D-Glucose (R13081, EC 3.2.1.21). Catalysed by beta-glucosidase: bglX, DGo_CA0768; beta-glucosidase: DGo_PA0281.
